Nucleotides and nucleic acids in Labrenzia alba CECT 7551
Subsystem of EMBL GEMs Labrenzia alba CECT 7551, a genome-scale metabolic model of Labrenzia alba CECT 7551. It holds 6 reactions and 5 genes.
The model file names no subsystems; reactions are grouped by the subsystem or pathway that their identifiers have in BiGG, VMH, KEGG or MetaCyc, so a group may be only a fragment of its pathway.

reaction | equation | compartment | EC | gene rule | PMID
3NUCLE1: 3  nucleotidase  3  AMP | H2O + 3'-AMP -> Adenosine + Phosphate | cytosol | 3.1.3.6 | WP_055674917.1 | -
3NUCLE2: 3  nucleotidase  3  UMP | H2O + 3'-UMP -> Phosphate + Uridine | cytosol | 3.1.3.6 | WP_055674917.1 | -
3NUCLE3: 3  nucleotidase  3  cMP | H2O + 3'-cmp -> Cytidine + Phosphate | cytosol | 3.1.3.6 | WP_055674917.1 | -
3NUCLE4: 3  nucleotidase  guanosine 3  phosphate | H2O + 3'-GMP -> Guanosine + Phosphate | cytosol | 3.1.3.6 | WP_055674917.1 | -
PRFGS_1: Phosphoribosylformylglycinamidine synthase | ATP + N2-Formyl-N1-(5-phospho-D-ribosyl)glycinamide + L-Glutamine + H2O -> ADP + 2-(Formamido)-N1-(5-phospho-D-ribosyl)acetamidine + L-Glutamate + 2 H+ + Phosphate | cytosol | 6.3.5.3 | WP_055674182.1 and WP_055674184.1 and WP_055674434.1 | -
URIC: Uricase | 2 H2O + O2 + Urate -> Allantoin + CO2 + Hydrogen peroxide | cytosol | 1.7.3.3 | WP_055676310.1 | -

Genes: WP_055674917.1, WP_055674182.1, WP_055674184.1, WP_055674434.1, WP_055676310.1